One subsystem of AGORA2 Succinivibrio dextrinosolvens H5, a genome-scale metabolic model of Succinivibrio dextrinosolvens H5, version 2.01: 18 reactions and 4 genes.

reaction | equation | compartment | EC | gene rule | PMID
Hydrolysis of L-alanyl-L-aspartate | L-alanyl-L-aspartate + Water ⇌ L-alanine + L-aspartate | cytosol | 3.4.11.23 | g.244674.CDS.92 or g.244674.CDS.337 or g.244674.CDS.1286 or g.244674.CDS.1205 | -
Hydrolysis of L-alanyl-L-glutamine | L-alanyl-L-glutamine + Water ⇌ L-alanine + L-glutamine | cytosol | 3.4.11.23 | g.244674.CDS.92 or g.244674.CDS.337 or g.244674.CDS.1286 or g.244674.CDS.1205 | -
Hydrolysis of L-alanyl-L-glutamate | L-alanyl-L-glutamate + Water ⇌ L-alanine + L-glutamate | cytosol | 3.4.11.23 | g.244674.CDS.92 or g.244674.CDS.337 or g.244674.CDS.1286 or g.244674.CDS.1205 | -
Hydrolysis of L-alanylglycine | L-alanylglycine + Water ⇌ L-alanine + Glycine | cytosol | 3.4.11.23 | g.244674.CDS.92 or g.244674.CDS.337 or g.244674.CDS.1286 or g.244674.CDS.1205 | -
Hydrolysis of L-alanyl-L-histidine | L-alanyl-L-histidine + Water ⇌ L-alanine + L-histidine | cytosol | 3.4.11.23 | g.244674.CDS.92 or g.244674.CDS.337 or g.244674.CDS.1286 or g.244674.CDS.1205 | -
Hydrolysis of L-alanyl-L-leucine | L-alanyl-L-leucine + Water ⇌ L-alanine + L-leucine | cytosol | 3.4.11.23 | g.244674.CDS.92 or g.244674.CDS.337 or g.244674.CDS.1286 or g.244674.CDS.1205 | -
Hydrolysis of L-alanyl-L-threonine | L-alanyl-L-threonine + Water ⇌ L-alanine + L-threonine | cytosol | 3.4.11.23 | g.244674.CDS.92 or g.244674.CDS.337 or g.244674.CDS.1286 or g.244674.CDS.1205 | -
Hydrolysis of L-methionyl-L-alanine | Water + L-methionyl-L-alanine ⇌ L-alanine + L-methionine | cytosol | 3.4.11.23 | g.244674.CDS.92 or g.244674.CDS.337 or g.244674.CDS.1286 or g.244674.CDS.1205 | -
Hydrolysis of Glycyl-L-methionine | Glycyl-L-methionine + Water ⇌ Glycine + L-methionine | cytosol | 3.4.11.23 | g.244674.CDS.92 or g.244674.CDS.337 or g.244674.CDS.1286 or g.244674.CDS.1205 | -
Hydrolysis of Glycyl-L-asparagine | Glycyl-L-asparagine + Water ⇌ L-asparagine + Glycine | cytosol | 3.4.11.23 | g.244674.CDS.92 or g.244674.CDS.337 or g.244674.CDS.1286 or g.244674.CDS.1205 | -
Hydrolysis of Glycyl-L-aspartate | Glycyl-L-aspartate + Water ⇌ L-aspartate + Glycine | cytosol | 3.4.11.23 | g.244674.CDS.92 or g.244674.CDS.337 or g.244674.CDS.1286 or g.244674.CDS.1205 | -
Hydrolysis of Glycyl-L-glutamine | Glycyl-L-glutamine + Water ⇌ L-glutamine + Glycine | cytosol | 3.4.11.23 | g.244674.CDS.92 or g.244674.CDS.337 or g.244674.CDS.1286 or g.244674.CDS.1205 | -
Hydrolysis of Glycyl-L-glutamate | Glycyl-L-glutamate + Water ⇌ L-glutamate + Glycine | cytosol | 3.4.11.23 | g.244674.CDS.92 or g.244674.CDS.337 or g.244674.CDS.1286 or g.244674.CDS.1205 | -
Hydrolysis of Glycylleucine | Glycylleucine + Water ⇌ Glycine + L-leucine | cytosol | 3.4.11.2 | g.244674.CDS.92 or g.244674.CDS.337 or g.244674.CDS.1286 or g.244674.CDS.1205 | -
Hydrolysis of Glycylphenylalanine | Glycylphenylalanine + Water ⇌ Glycine + L-phenylalanine | cytosol | 3.4.11.2 | g.244674.CDS.92 or g.244674.CDS.337 or g.244674.CDS.1286 or g.244674.CDS.1205 | -
Hydrolysis of Prolylglycine | Glycylproline + Water ⇌ Glycine + L-proline | cytosol | 3.4.13.18 | g.244674.CDS.92 or g.244674.CDS.337 or g.244674.CDS.1286 or g.244674.CDS.1205 | -
Hydrolysis of Glycyl-L-tyrosine | Glycyl-L-tyrosine + Water ⇌ Glycine + L-tyrosine | cytosol | 3.4.11.23 | g.244674.CDS.92 or g.244674.CDS.337 or g.244674.CDS.1286 or g.244674.CDS.1205 | -
Gly-Cys aminopeptidase | Gly-Cys + Water → L-cysteine + Glycine | cytosol | - | g.244674.CDS.92 or g.244674.CDS.337 or g.244674.CDS.1286 or g.244674.CDS.1205 | -

Subsystem: Peptide metabolism